Phytohormone action > jasmonic acid > perception and signal transduction > receptor complex
Lotus japonicus, MapMan bin assignment (PLAZA 5.0)

Identifier: 11.7.2.1
Parent bin: Phytohormone action > jasmonic acid > perception and signal transduction
Child terms with annotated genes: Phytohormone action > jasmonic acid > perception and signal transduction > receptor complex > component COI (2); Phytohormone action > jasmonic acid > perception and signal transduction > receptor complex > component JAZ (3)

Phytohormone action > jasmonic acid > perception and signal transduction > receptor complex > component COI (2):
Lj6g0020395, LjContig00357g0020173

Phytohormone action > jasmonic acid > perception and signal transduction > receptor complex > component JAZ (3):
Lj3g0014931, Lj2g0003101, Lj4g0027094
